TRNA-queuosine biosynthesis in Paraburkholderia ribeironis

Class: tRNA modification. Proteins placed by automatic annotation (unreviewed entries).

Member: preQ1 synthase (EC 1.7.1.13). Genes: queF (BN2475_70068, A0A1N7RLV6)
  7-aminomethyl-7-carbaguanine + 2 NADP(+) = 7-cyano-7-carbaguanine + 2 NADPH + 3 H(+) [RHEA:13409]
Member: tRNA-guanosine(34) preQ1 transglycosylase (EC 2.4.2.29). Genes: tgt (BN2475_380004, A0A1N7S5J4)
  7-aminomethyl-7-carbaguanine + guanosine(34) in tRNA = 7-aminomethyl-7-carbaguanosine(34) in tRNA + guanine [RHEA:24104]
Member: S-adenosylmethionine:tRNA ribosyltransferase-isomerase (EC 2.4.99.17). Genes: queA (BN2475_380005, A0A1N7S5K3)
  7-aminomethyl-7-carbaguanosine(34) in tRNA + S-adenosyl-L-methionine = epoxyqueuosine(34) in tRNA + adenine + L-methionine + 2 H(+) [RHEA:32155]
Member: epoxyqueuosine reductase (EC 1.17.99.6). Genes: yjeS (BN2475_320078, A0A1N7S3E0)
  epoxyqueuosine(34) in tRNA + AH2 = queuosine(34) in tRNA + A + H2O [RHEA:32159]
